# Protein homeostasis > ubiquitin-proteasome system > ubiquitin-fold protein deconjugation > ubiquitin deconjugation > UBP deubiquitinase activities > deubiquitinase (UBP26)

Organism: Hordeum vulgare
Source: MapMan bin assignment (PLAZA 5.0)

Genes assigned to this bin (1):
- Horvu_MOREX_4H01G411700

Identifier: 19.2.3.1.1.11
Parent bin: Protein homeostasis > ubiquitin-proteasome system > ubiquitin-fold protein deconjugation > ubiquitin deconjugation > UBP deubiquitinase activities
